Pathway: Base excision repair - Streptomyces rutgersensis
KEGG pathway srug03410
Organism: Streptomyces rutgersensis (Prokaryotes > Bacteria > Actinomycetota > Streptomyces)
Derived from the reference map by orthology, which does not show that the pathway is active here.
Class: Genetic Information Processing > Replication and repair

Base excision repair (BER) is the predominant DNA damage repair pathway for the processing of small base lesions, derived from oxidation and alkylation damages. BER is normally defined as DNA repair initiated by lesion-specific DNA glycosylases and completed by either of the two sub-pathways: short-patch BER where only one nucleotide is replaced and long-patch BER where 2-13 nucleotides are replaced. Each sub-pathway of BER relies on the formation of protein complexes that assemble at the site of the DNA lesion and facilitate repair in a coordinated fashion. This process of complex formation appears to provide an increase in specificity and efficiency to the BER pathway, thereby facilitating the maintenance of genome integrity by preventing the accumulation of highly toxic repair intermediates.

Genes:
* F0345_02265: Fpg/Nei family DNA glycosylase [K10563; EC 3.2.2.23, 4.2.99.18]
* F0345_02495: uracil-DNA glycosylase [K21929; EC 3.2.2.27]
* F0345_02635: G/U mismatch-specific DNA glycosylase [K03649; EC 3.2.2.28]
* F0345_02845: uracil-DNA glycosylase [K03648; EC 3.2.2.27]
* F0345_05005: DNA-3-methyladenine glycosylase [K03652; EC 3.2.2.21]
* polA (F0345_05705): DNA polymerase I [K02335; EC 2.7.7.7]
* F0345_06260: deoxyribonuclease IV [K01151; EC 3.1.21.2]
* F0345_08325: Fpg/Nei family DNA glycosylase [K05522; EC 3.2.2.-, 4.2.99.18]
* F0345_11840: A/G-specific adenine glycosylase [K03575; EC 3.2.2.31]
* nth (F0345_12805): endonuclease III [K10773; EC 3.2.2.-, 4.2.99.18]
* xth (F0345_17615): exodeoxyribonuclease III [K01142; EC 3.1.11.2]
* F0345_19780: DNA-3-methyladenine glycosylase I [K01246; EC 3.2.2.20]
* ligA (F0345_21395): NAD-dependent DNA ligase LigA [K01972; EC 6.5.1.2]
* mutM (F0345_21835): bifunctional DNA-formamidopyrimidine glycosylase/DNA-(apurinic or apyrimidinic site) lyase [K10563; EC 3.2.2.23, 4.2.99.18]
* F0345_22465: DNA glycosylase [K05522; EC 3.2.2.-, 4.2.99.18]
* xth (F0345_24895): exodeoxyribonuclease III [K01142; EC 3.1.11.2]
* F0345_25035: helix-turn-helix domain-containing protein [K13529; EC 3.2.2.21]
* F0345_26570: uracil-DNA glycosylase [K03648; EC 3.2.2.27]
